# Nucleotide excision repair - Streptomyces seoulensis
KEGG pathway sseo03420
Organism: Streptomyces seoulensis (Prokaryotes > Bacteria > Actinomycetota > Streptomyces)
Projected from a reference pathway through KEGG orthologs, so not all of it need apply to this organism.
Class: Genetic Information Processing > Replication and repair

[Genes]
- mfd (D0Z67_11650): transcription-repair coupling factor [K03723; EC 5.6.2.4]
- D0Z67_02055: excinuclease ABC subunit UvrA [K03701]
- uvrA (D0Z67_06615): excinuclease ABC subunit UvrA [K03701]
- uvrB (D0Z67_22610): excinuclease ABC subunit UvrB [K03702]
- uvrB (D0Z67_06655): excinuclease ABC subunit UvrB [K03702]
- uvrC (D0Z67_06590): excinuclease ABC subunit UvrC [K03703]
- pcrA (D0Z67_17675): DNA helicase PcrA [K03657; EC 5.6.2.4]
- D0Z67_19335: ATP-dependent helicase [K03657; EC 5.6.2.4]
- D0Z67_19355: ATP-dependent DNA helicase UvrD2 [K03657; EC 5.6.2.4]
- D0Z67_06830: DNA polymerase I [K02335; EC 2.7.7.7]
- ligA (D0Z67_20605): NAD-dependent DNA ligase LigA [K01972; EC 6.5.1.2]
- D0Z67_12820: helicase [K10843; EC 5.6.2.4]
